A KEGG organism pathway
Organism: Phyllostomus hastatus (greater spear-nosed bat) (Eukaryotes > Animals > Mammals > Chiroptera)
The steps and any description are KEGG's general ones. This genome's genes are matched to them by orthology.

Interactions and regulation (reference wiring, genes placed by orthology):
* 123816833 [TRAV] binds 123811734 [ZAP70].
* 123811734 [ZAP70] activates LAT by phosphorylation.
* LAT activates PLCG1.
* PRKCQ activates CARD10/CARD11/CARD14 by phosphorylation.
* IL1B activates IL1R1.
* IL1R1 activates the complex of IRAK1/IRAK4 + MYD88 + TRAF6.
* The complex of IRAK1/IRAK4 + MYD88 + TRAF6 activates the complex of TAB1/TAB2/TAB3 + MAP3K7.
* SYK activates BTK by phosphorylation.
* The complex of BTK + BLNK activates PLCG2.
* PRKCB activates CARD10/CARD11/CARD14 by phosphorylation.
* TNF activates TNFRSF1A.
* TNFRSF1A activates the complex of TRAF2/TRAF5 + RIPK1 + TRADD.
* The complex of TRAF2/TRAF5 + RIPK1 + TRADD activates the complex of TAB1/TAB2/TAB3 + MAP3K7.
* EDA activates EDAR.
* EDAR binds EDARADD.
* EDARADD binds TRAF6.
* TRAF6 activates the complex of TAB1/TAB2/TAB3 + MAP3K7.
* EDA activates EDA2R.
* EDA2R binds the complex of TRAF3 + TRAF6.
* The complex of TRAF3 + TRAF6 activates the complex of TAB1/TAB2/TAB3 + MAP3K7.
* BIRC2/BIRC3 ubiquitinates RIPK1.
* CYLD inhibits TRAF6.
* MAP3K7 activates IKBKB by phosphorylation.
* IKBKB phosphorylates NFKBIA.
* NFKBIA dissociates from the complex of NFKB1 + RELA.
* The complex of NFKB1 + RELA induces expression of BIRC2/BIRC3, XIAP, BCL2L1, BCL2, GADD45B/GADD45G/GADD45A, TRAF1/TRAF2, BCL2A1, NFKB2, CXCL8/123831253 [IL8], IL1B, TNF, TNFAIP3, NFKBIA, PTGS2, 123817384 [CCL4], 123831057 [CXCL1_2_3]/123831238 [CXCL1_2_3] and VCAM1.
* NFKB1 induces expression of CFLAR.
* CD14 activates TLR4.
* TLR4 activates the complex of TIRAP + MYD88 and the complex of 123818033 [TIRP] + TICAM1.
* The complex of 123818033 [TIRP] + TICAM1 activates the complex of RIPK1 + TRAF6.
* The complex of RIPK1 + TRAF6 activates the complex of TAB1/TAB2/TAB3 + MAP3K7.
* The complex of TIRAP + MYD88 activates the complex of IRAK1/IRAK4 + TRAF6.
* The complex of IRAK1/IRAK4 + TRAF6 activates the complex of TAB1/TAB2/TAB3 + MAP3K7.
* TRIM25 ubiquitinates RIGI.
* RIGI activates TRAF2/TRAF6.
* TRAF2/TRAF6 activates the complex of TAB1/TAB2/TAB3 + MAP3K7.
* PPP1R13L inhibits RELA.
* CD40LG activates CD40.
* CD40 binds TRAF6 and the complex of TRAF2 + TRAF3.
* The complex of TRAF2 + TRAF3 activates MAP3K14.
* MAP3K14 activates CHUK by phosphorylation.
* CHUK activates NFKB2 by phosphorylation.
* BIRC2/BIRC3 ubiquitinates TRAF3.
* CSNK2A2/CSNK2A1/CSNK2B phosphorylates NFKBIA.
* NFKBIA dissociates from the complex of NFKB1 + RELA.
* The complex of NFKB1 + RELA induces expression of BCL2L1 and BCL2A1.
* NFKBIA dissociates from the complex of NFKB1 + RELA.
* The complex of NFKB1 + RELA induces expression of PLAU and BCL2L1.
* TNFSF11 activates TNFRSF11A.
* TNFRSF11A binds the complex of TRAF6 + TRAF2.
* The complex of TRAF6 + TRAF2 activates MAP3K14 and the complex of TAB1/TAB2/TAB3 + MAP3K7.
* The complex of LTA + LTB activates LTBR.
* LTBR binds the complex of TRAF2 + TRAF5 and the complex of TRAF2 + TRAF3.
* The complex of TRAF2 + TRAF5 activates MAP3K14.
* MAP3K14 activates the complex of TAB1/TAB2/TAB3 + MAP3K7.
* The complex of TRAF2 + TRAF3 activates MAP3K14.
* TNFSF14 activates LTBR.
* TNFSF13B activates TNFRSF13C.
* TNFRSF13C binds the complex of TRAF2 + TRAF3.
* The complex of TRAF2 + TRAF3 activates MAP3K14 and BTK.
* BTK activates the complex of IKBKG + CHUK + IKBKB.
* EDA2R binds the complex of TRAF3 + TRAF6.
* The complex of TRAF3 + TRAF6 activates MAP3K14.
* The complex of RELB + NFKB2 induces expression of CCL19, CCL21, CXCL12, TNFSF13B and ICAM1.

Genes:
* PLCG1 (123814793): 1-phosphatidylinositol 4,5-bisphosphate phosphodiesterase gamma-1 isoform X1 [K01116; EC 3.1.4.11]
* PLAU (123820826): urokinase-type plasminogen activator [K01348; EC 3.4.21.73]
* BCL2 (123826047): apoptosis regulator Bcl-2 [K02161]
* BCL2A1 (123809673): bcl-2-related protein A1 [K02162]
* NFKB1 (123806785): nuclear factor NF-kappa-B p105 subunit isoform X1 [K02580]
* RIPK1 (123820769): receptor-interacting serine/threonine-protein kinase 1 isoform X1 [K02861; EC 2.7.11.1]
* CSNK2A2 (123805722): casein kinase II subunit alpha' [K03097; EC 2.7.11.1]
* CSNK2A1 (123814757): casein kinase II subunit alpha [K03097; EC 2.7.11.1]
* CSNK2B (123810368): casein kinase II subunit beta [K03115]
* TNF (123810433): tumor necrosis factor isoform X1 [K03156]
* LTB (123810429): lymphotoxin beta (TNF superfamily, member 3) [K03157]
* TNFRSF1A (123810612): tumor necrosis factor receptor superfamily member 1A isoform X1 [K03158]
* LTBR (123810603): tumor necrosis factor receptor superfamily member 3 isoform X1 [K03159]
* CD40 (123814884): tumor necrosis factor receptor superfamily member 5 isoform X1 [K03160]
* CD40LG (123819099): CD40 ligand [K03161]
* TRADD (123806080): tumor necrosis factor receptor type 1-associated DEATH domain protein [K03171]
* TRAF1 (123819750): TNF receptor-associated factor 1 [K03172]
* TRAF2 (123823598): TNF receptor-associated factor 2 isoform X1 [K03173; EC 2.3.2.27]
* TRAF3 (123808159): TNF receptor-associated factor 3 isoform X1 [K03174]
* TRAF6 (123809979): TNF receptor-associated factor 6 [K03175; EC 2.3.2.27]
* IL1R1 (123811594): interleukin-1 receptor type 1 isoform X1 [K04386]
* CD14 (123813215): monocyte differentiation antigen CD14 [K04391]
* GADD45B (123813874): growth arrest and DNA damage-inducible protein GADD45 beta [K04402]
* GADD45G (123815560): growth arrest and DNA damage-inducible protein GADD45 gamma [K04402]
* GADD45A (123816474): growth arrest and DNA damage-inducible protein GADD45 alpha [K04402]
* TAB1 (123816012): TGF-beta-activated kinase 1 and MAP3K7-binding protein 1 [K04403]
* TAB2 (123821688): TGF-beta-activated kinase 1 and MAP3K7-binding protein 2 isoform X1 [K04404]
* MAP3K7 (123821751): mitogen-activated protein kinase kinase kinase 7 isoform X1 [K04427; EC 2.7.11.25]
* MAP3K14 (123817083): mitogen-activated protein kinase kinase kinase 14 [K04466; EC 2.7.11.25]
* CHUK (123828668): inhibitor of nuclear factor kappa-B kinase subunit alpha isoform X1 [K04467; EC 2.7.11.10]
* NFKB2 (123828689): nuclear factor NF-kappa-B p100 subunit [K04469]
* IL1B (123811854): interleukin-1 beta [K04519]
* BCL2L1 (123814855): bcl-2-like protein 1 isoform X1 [K04570]
* CFLAR (123824432): CASP8 and FADD-like apoptosis regulator isoform X1 [K04724]
* XIAP (123827723): E3 ubiquitin-protein ligase XIAP [K04725; EC 2.3.2.27]
* ATM (123818096): serine-protein kinase ATM isoform X1 [K04728; EC 2.7.11.1]
* MYD88 (123830839): myeloid differentiation primary response protein MyD88 isoform X1 [K04729]
* IRAK1 (123823090): interleukin-1 receptor-associated kinase 1 isoform X1 [K04730; EC 2.7.11.1]
* IRAK4 (123812800): interleukin-1 receptor-associated kinase 4 isoform X1 [K04733; EC 2.7.11.1]
* NFKBIA (123825207): NF-kappa-B inhibitor alpha [K04734]
* RELA (123829518): transcription factor p65 [K04735]
* TNFRSF11A (123825986): tumor necrosis factor receptor superfamily member 11A [K05147]
* TNFRSF13C (123816244): tumor necrosis factor receptor superfamily member 13C isoform X1 [K05151]
* EDAR (123816328): tumor necrosis factor receptor superfamily member EDAR [K05162]
* EDA2R (123824330): tumor necrosis factor receptor superfamily member 27 [K05163]
* LY96 (123825803): lymphocyte antigen 96 isoform X1 [K05400]
* TIRAP (123832566): toll-interleukin 1 receptor (TIR) domain-containing adaptor protein [K05403]
* 123818033: TRIF-related adaptor molecule [K05409]
* LTA (123810385): lymphotoxin-alpha isoform X1 [K05468]
* TNFSF11 (123818869): tumor necrosis factor ligand superfamily member 11 [K05473]
* TNFSF13B (123807528): tumor necrosis factor ligand superfamily member 13B [K05476]
* TNFSF14 (123813875): tumor necrosis factor ligand superfamily member 14 [K05477]
* EDA (123824313): ectodysplasin-A [K05480]
* 123831057: growth-regulated protein homolog [K05505]
* 123831238: growth-regulated protein homolog [K05505]
* CCL19 (123820051): C-C motif chemokine 19 [K05512]
* TICAM1 (123814049): toll-like receptor adapter molecule 1 [K05842]
* LYN (123833051): tyrosine-protein kinase Lyn isoform X1 [K05854; EC 2.7.10.2]
* SYK (123815559): tyrosine-protein kinase SYK isoform X1 [K05855; EC 2.7.10.2]
* LCK (123832115): tyrosine-protein kinase Lck isoform X1 [K05856; EC 2.7.10.2]
* PLCG2 (123805718): 1-phosphatidylinositol 4,5-bisphosphate phosphodiesterase gamma-2 [K05859; EC 3.1.4.11]
* ICAM1 (123828517): intercellular adhesion molecule 1 [K06490]
* VCAM1 (123804644): vascular cell adhesion molecule 1 [K06527]
* IKBKB (123807522): inhibitor of nuclear factor kappa-B kinase subunit beta isoform X1 [K07209; EC 2.7.11.10]
* IKBKG (123823081): NF-kappa-B essential modulator isoform X1 [K07210]
* 123811734: tyrosine-protein kinase ZAP-70 isoform X1 [K07360; EC 2.7.10.2]
* LAT (123825544): linker for activation of T-cells family member 1 isoform X1 [K07362]
* CARD11 (123809299): caspase recruitment domain-containing protein 11 [K07367]
* BCL10 (123816520): B-cell lymphoma/leukemia 10 [K07368]
* MALT1 (123826073): mucosa-associated lymphoid tissue lymphoma translocation protein 1 isoform X1 [K07369; EC 3.4.22.-]
* BTK (123805219): tyrosine-protein kinase BTK isoform X1 [K07370; EC 2.7.10.2]
* BLNK (123828787): B-cell linker protein isoform X1 [K07371]
* CYLD (123805812): ubiquitin carboxyl-terminal hydrolase CYLD isoform X1 [K08601; EC 3.4.19.12]
* RELB (123822966): transcription factor RelB [K09253]
* TRAF5 (123818527): TNF receptor-associated factor 5 [K09849]
* CXCL8 (123831231): interleukin-8 [K10030]
* 123831253: C-X-C motif chemokine 15-like [K10030]
* CXCL12 (123821064): stromal cell-derived factor 1 isoform X1 [K10031]
* PIDD1 (123807330): p53-induced death domain-containing protein 1 isoform X1 [K10130]
* TLR4 (123820226): toll-like receptor 4 [K10160]
* UBE2I (123807167): ubiquitin-conjugating enzyme E2 I [K10577]
* TRIM25 (123817736): E3 ubiquitin/ISG15 ligase TRIM25 [K10652; EC 2.3.2.27]
* 123816833: T cell receptor alpha chain V region [K10784]
* TNFAIP3 (123822086): tumor necrosis factor, alpha-induced protein 3 [K11859; EC 3.4.19.12]
* PTGS2 (123818377): prostaglandin G/H synthase 2 [K11987; EC 1.14.99.1]
* RIGI (123819737): antiviral innate immune response receptor RIG-I isoform X1 [K12646; EC 5.6.2.6]
* TAB3 (123830057): TAK1-binding protein 3 [K12793]
* 123817384: C-C motif chemokine 4 [K12964]
* BIRC2 (123805465): baculoviral IAP repeat-containing protein 2 [K16060]
* BIRC3 (123805489): baculoviral IAP repeat-containing protein 3 [K16060]
* CCL21 (123820066): C-C motif chemokine 21 [K16062]
* PIAS4 (123814134): E3 SUMO-protein ligase PIAS4 isoform X1 [K16065; EC 2.3.2.27]
* ERC1 (123813471): ELKS\/Rab6-interacting\/CAST family member 1 isoform X1 [K16072]
* PRKCQ (123831273): protein kinase C theta type isoform X1 [K18052; EC 2.7.11.13]
* PRKCB (123825494): protein kinase C beta type isoform X1 [K19662; EC 2.7.11.13]
* CARD10 (123816205): caspase recruitment domain-containing protein 10 [K20912]
* CARD14 (123816837): caspase recruitment domain-containing protein 14 [K20913]
* EDARADD (123831777): ectodysplasin-A receptor-associated adapter protein [K23324]
* PARP1 (123804554): poly [ADP-ribose] polymerase 1 [K24070; EC 2.4.2.30]
* PPP1R13L (123822939): relA-associated inhibitor [K27356]

Name of this pathway: NF-kappa B signaling pathway - Phyllostomus hastatus (greater spear-nosed bat)
KEGG pathway phas04064
Class: Environmental Information Processing > Signal transduction
